Phosphatidylcholine biosynthesis in Erpornis zantholeuca

Class: Phospholipid metabolism. Proteins placed by automatic annotation (unreviewed entries).

Sub-pathway: phosphatidylcholine from phosphocholine
Step 1 of 2: choline-phosphate cytidylyltransferase (EC 2.7.7.15). Genes: Pcyt1a (ERPZAN_R03577, A0A7L2XLV6), Pcyt1b (ERPZAN_R04033, A0A7L2XN88)
  phosphocholine + CTP + H(+) = CDP-choline + diphosphate [RHEA:18997]

Not placed at a step:
Member. Genes: Pemt (ERPZAN_R13259, A0A7L2XI45)
  1-hexadecanoyl-2-(4Z,7Z,10Z,13Z,16Z,19Z-docosahexaenoyl)-sn-glycero-3-phospho-N-methylethanolamine + S-adenosyl-L-methionine = 1-hexadecanoyl-2-(4Z,7Z,10Z,13Z,16Z,19Z-docosahexaenoyl)-sn-glycero-3-phospho-N,N-dimethylethanolamine + S-adenosyl-L-homocysteine + H(+) [RHEA:70767]
  1,2-di-(9Z,12Z,15Z-octadecatrienoyl)-sn-glycero-3-phospho-N,N-dimethylethanolamine + S-adenosyl-L-methionine = 1,2-di-(9Z,12Z,15Z-octadecatrienoyl)-sn-glycero-3-phosphocholine + S-adenosyl-L-homocysteine + H(+) [RHEA:70759]
  1,2-di-(9Z,12Z-octadecadienoyl)-sn-glycero-3-phospho-N-methylethanolamine + S-adenosyl-L-methionine = 1,2-di-(9Z,12Z-octadecadienoyl)-sn-glycero-3-phospho-N,N-dimethylethanolamine + S-adenosyl-L-homocysteine + H(+) [RHEA:70743]
  1,2-di-(9Z-octadecenoyl)-sn-glycero-3-phospho-N-methylethanolamine + S-adenosyl-L-methionine = 1,2-di-(9Z-octadecenoyl)-sn-glycero-3-phospho-N,N-dimethylethanolamine + S-adenosyl-L-homocysteine + H(+) [RHEA:46112]
  1,2-di-(9Z,12Z-octadecadienoyl)-sn-glycero-3-phospho-N,N-dimethylethanolamine + S-adenosyl-L-methionine = 1,2-di-(9Z,12Z-octadecadienoyl)-sn-glycero-3-phosphocholine + S-adenosyl-L-homocysteine + H(+) [RHEA:70747]
  1,2-di-(9Z-octadecenoyl)-sn-glycero-3-phosphoethanolamine + S-adenosyl-L-methionine = 1,2-di-(9Z-octadecenoyl)-sn-glycero-3-phospho-N-methylethanolamine + S-adenosyl-L-homocysteine + H(+) [RHEA:70619]
  1,2-di-(9Z,12Z-octadecadienoyl)-sn-glycero-3-phosphoethanolamine + S-adenosyl-L-methionine = 1,2-di-(9Z,12Z-octadecadienoyl)-sn-glycero-3-phospho-N-methylethanolamine + S-adenosyl-L-homocysteine + H(+) [RHEA:70739]
  1-hexadecanoyl-2-(4Z,7Z,10Z,13Z,16Z,19Z-docosahexaenoyl)-sn-glycero-3-phosphoethanolamine + S-adenosyl-L-methionine = 1-hexadecanoyl-2-(4Z,7Z,10Z,13Z,16Z,19Z-docosahexaenoyl)-sn-glycero-3-phospho-N-methylethanolamine + S-adenosyl-L-homocysteine + H(+) [RHEA:70763]
  1,2-di-(9Z,12Z,15Z-octadecatrienoyl)-sn-glycero-3-phospho-N-methylethanolamine + S-adenosyl-L-methionine = 1,2-di-(9Z,12Z,15Z-octadecatrienoyl)-sn-glycero-3-phospho-N,N-dimethylethanolamine + S-adenosyl-L-homocysteine + H(+) [RHEA:70755]
  1-hexadecanoyl-2-(4Z,7Z,10Z,13Z,16Z,19Z-docosahexaenoyl)-sn-glycero-3-phospho-N,N-dimethylethanolamine + S-adenosyl-L-methionine = 1-hexadecanoyl-2-(4Z,7Z,10Z,13Z,16Z,19Z-docosahexaenoyl)-sn-glycero-3-phosphocholine + S-adenosyl-L-homocysteine + H(+) [RHEA:70771]
  1,2-di-(9Z,12Z,15Z-octadecatrienoyl)-sn-glycero-3-phosphoethanolamine + S-adenosyl-L-methionine = 1,2-di-(9Z,12Z,15Z-octadecatrienoyl)-sn-glycero-3-phospho-N-methylethanolamine + S-adenosyl-L-homocysteine + H(+) [RHEA:70751]
  1,2-di-(9Z-octadecenoyl)-sn-glycero-3-phospho-N,N-dimethylethanolamine + S-adenosyl-L-methionine = 1,2-di-(9Z-octadecenoyl)-sn-glycero-3-phosphocholine + S-adenosyl-L-homocysteine + H(+) [RHEA:70623]
